Nicotinate and nicotinamide metabolism in Francisella cf. novicida (strain Fx1)
Subsystem of Path2Models BMID000000142770, a genome-scale metabolic model of Francisella cf. novicida (strain Fx1). It holds 16 reactions and 10 genes.
The model assigns no subsystems; reactions are grouped by the KEGG pathway of their KEGG reaction, so a group may be only a fragment of its pathway. Arrows are two-way because the pipeline did not curate directions.

1. L-aspartate:oxygen oxidoreductase, EC 1.4.3.16
   H(+) + hydrogen peroxide + Iminoaspartate ⇌ dioxygen + L-aspartate(1-)  (intracellular)
   Genes: FNFX1_0701
   KEGG R00481

2. L-aspartate:NADP+ oxidoreductase (deaminating), EC 1.4.1.21
   H(+) + H(+) + Iminoaspartate + NADPH ⇌ L-aspartate(1-) + NADP(+)  (intracellular)
   Genes: FNFX1_0701
   KEGG R07407

3. L-aspartate:NAD+ oxidoreductase (deaminating), EC 1.4.1.21
   H(+) + H(+) + NADH(2-) + Iminoaspartate ⇌ L-aspartate(1-) + NAD(+)  (intracellular)
   Genes: FNFX1_0701
   KEGG R07410

4. deamido-NAD+:ammonia ligase (AMP-forming), EC 6.3.1.5, 6.3.5.1
   H(+) + diphosphate(3-) + AMP + NAD(+) ⇌ NH4(+) + ATP + deamido-NAD(2-)  (intracellular)
   Genes: FNFX1_1321
   KEGG R00189

5. ATP:nicotinamide-nucleotide adenylyltransferase, EC 2.7.7.1, 2.7.7.18
   H(+) + nicotinate beta-D-ribonucleotide + ATP ⇌ diphosphate(3-) + deamido-NAD(2-)  (intracellular)
   Genes: FNFX1_0466
   KEGG R03005

6. Deamido-NAD+:L-glutamine amido-ligase (AMP-forming), EC 6.3.1.5, 6.3.5.1
   H2O + ATP + deamido-NAD(2-) + L-glutamine zwitterion ⇌ H(+) + diphosphate(3-) + AMP + NAD(+) + L-glutamate  (intracellular)
   Genes: FNFX1_1321
   KEGG R00257

7. ATP:nicotinamide-nucleotide adenylyltransferase, EC 2.7.7.1, 2.7.7.18
   H(+) + ATP + beta-nicotinamide D-ribonucleotide ⇌ diphosphate(3-) + NAD(+)  (intracellular)
   Genes: FNFX1_0466
   KEGG R00137

8. ATP:NAD+ 2'-phosphotransferase, EC 2.7.1.23
   H(+) + NADP(+) + ADP ⇌ ATP + NAD(+)  (intracellular)
   Genes: FNFX1_1436 or FNFX1_1038
   KEGG R00104

9. NADPH:NAD+ oxidoreductase, EC 1.6.1.1, 1.6.1.2
   NADPH + NAD(+) ⇌ NADH(2-) + NADP(+)  (intracellular)
   Genes: FNFX1_1038 or FNFX1_1436
   KEGG R00112

10. Nicotinate-nucleotide:pyrophosphate phosphoribosyltransferase (carboxylating), EC 2.4.2.19
   2 H(+) + 5-phosphoribosyl diphosphate + quinolinate(2-) ⇌ diphosphate(3-) + CO(2) + nicotinate beta-D-ribonucleotide  (intracellular)
   Genes: FNFX1_0700
   KEGG R03348

11. Nicotinate D-ribonucleotide phosphohydrolase, EC 3.1.3.5
   nicotinate beta-D-ribonucleotide + H2O ⇌ beta-D-ribosylnicotinate + phosphate  (intracellular)
   Genes: FNFX1_0506
   KEGG R03346

12. Nicotinate D-ribonucleoside:orthophosphate ribosyltransferase, EC 2.4.2.1
   H(+) + nicotinate + alpha-D-ribose 1-phosphate(2-) ⇌ beta-D-ribosylnicotinate + phosphate  (intracellular)
   Genes: FNFX1_0676
   KEGG R02295

13. Nicotinate D-ribonucleotide:diphosphate phosphoribosyltransferase, EC 2.4.2.11
   H(+) + nicotinate + 5-phosphoribosyl diphosphate ⇌ diphosphate(3-) + nicotinate beta-D-ribonucleotide  (intracellular)
   Genes: FNFX1_1480
   KEGG R01724

14. glycerone phosphate:iminosuccinate alkyltransferase (cyclizing), EC 2.5.1.72
   Iminoaspartate + glycerone phosphate ⇌ 2 H2O + quinolinate(2-) + phosphate  (intracellular)
   Genes: FNFX1_0699
   KEGG R04292

15. Nicotinamide ribonucleotide phosphohydrolase, EC 3.1.3.5
   H2O + beta-nicotinamide D-ribonucleotide ⇌ beta-nicotinamide D-riboside + phosphate  (intracellular)
   Genes: FNFX1_0506
   KEGG R02323

16. N-Ribosylnicotinamide:orthophosphate ribosyltransferase, EC 2.4.2.1
   H(+) + nicotinamide + alpha-D-ribose 1-phosphate(2-) ⇌ beta-nicotinamide D-riboside + phosphate  (intracellular)
   Genes: FNFX1_0676
   KEGG R02294